Regulon: Zpz_sc00097.1.g00820.1.sm.mkhc targets (part 7 of 14)
Species: Zoysia pacifica
Database: PlantRegMap

Genes with the motif in their promoter, continued:
Zpz_sc00346.1.g00090.1.sm.mkhc, Zpz_sc01027.1.g00030.1.am.mk, Zpz_sc01831.1.g00070.1.sm.mkhc, Zpz_sc01334.1.g00140.1.am.mk, Zpz_sc00510.1.g00030.1.sm.mkhc, Zpz_sc00635.1.g00160.1.sm.mk, Zpz_sc01733.1.g00060.1.sm.mkhc, Zpz_sc00421.1.g00100.1.am.mkhc, Zpz_sc00523.1.g00150.1.sm.mk, Zpz_sc00314.1.g00190.1.sm.mk, Zpz_sc01140.1.g00110.1.sm.mkhc, Zpz_sc03692.1.g00060.1.sm.mk, Zpz_sc00857.1.g00020.1.sm.mk, Zpz_sc00020.1.g00840.1.am.mk, Zpz_sc00092.1.g00200.1.sm.mk, Zpz_sc01675.1.g00060.1.sm.mkhc, Zpz_sc03578.1.g00030.1.sm.mk, Zpz_sc02089.1.g00060.1.sm.mk, Zpz_sc00015.1.g00590.1.sm.mkhc, Zpz_sc00520.1.g00030.1.sm.mkhc, Zpz_sc00417.1.g00120.1.sm.mk, Zpz_sc01416.1.g00130.1.am.mk, Zpz_sc00419.1.g00320.1.sm.mkhc, Zpz_sc00416.1.g00050.1.am.mk, Zpz_sc02524.1.g00020.1.sm.mk,
Zpz_sc02690.1.g00060.1.sm.mk, Zpz_sc01738.1.g00060.1.am.mk, Zpz_sc00954.1.g00060.1.sm.mk, Zpz_sc00426.1.g00130.1.sm.mk, Zpz_sc00084.1.g00440.1.am.mk, Zpz_sc00068.1.g00170.1.sm.mk, Zpz_sc00318.1.g00290.1.sm.mkhc, Zpz_sc00100.1.g00050.1.sm.mkhc, Zpz_sc01318.1.g00050.1.sm.mkhc, Zpz_sc00897.1.g00250.1.am.mkhc, Zpz_sc01775.1.g00100.1.sm.mk, Zpz_sc01515.1.g00110.1.sm.mk, Zpz_sc00366.1.g00100.1.am.mk, Zpz_sc00393.1.g00130.1.sm.mk, Zpz_sc00050.1.g00620.1.am.mk, Zpz_sc00216.1.g00030.1.am.mk, Zpz_sc00104.1.g00240.1.am.mk, Zpz_sc01905.1.g00020.1.sm.mkhc, Zpz_sc00021.1.g00030.1.sm.mkhc, Zpz_sc00845.1.g00150.1.sm.mkhc, Zpz_sc00711.1.g00010.1.am.mk, Zpz_sc00944.1.g00140.1.am.mkhc, Zpz_sc00831.1.g00140.1.am.mk, Zpz_sc03555.1.g00040.1.sm.mk, Zpz_sc03340.1.g00050.1.sm.mk,
Zpz_sc02455.1.g00050.1.am.mk, Zpz_sc01067.1.g00210.1.am.mk, Zpz_sc02785.1.g00060.1.sm.mkhc, Zpz_sc00561.1.g00190.1.am.mk, Zpz_sc03162.1.g00040.1.am.mk, Zpz_sc00756.1.g00180.1.am.mk, Zpz_sc00653.1.g00170.1.sm.mk, Zpz_sc00787.1.g00030.1.sm.mk, Zpz_sc00046.1.g00330.1.am.mk, Zpz_sc00950.1.g00040.1.sm.mkhc, Zpz_sc02416.1.g00120.1.am.mk, Zpz_sc02144.1.g00170.1.sm.mkhc, Zpz_sc00359.1.g00080.1.am.mk, Zpz_sc01078.1.g00310.1.am.mk, Zpz_sc00550.1.g00160.1.sm.mk, Zpz_sc00269.1.g00130.1.sm.mk, Zpz_sc01841.1.g00090.1.am.mk, Zpz_sc01398.1.g00070.1.am.mk, Zpz_sc00624.1.g00110.1.sm.mk, Zpz_sc02520.1.g00020.1.am.mk, Zpz_sc02026.1.g00140.1.sm.mkhc, Zpz_sc00931.1.g00060.1.sm.mkhc, Zpz_sc00340.1.g00020.1.am.mk, Zpz_sc00472.1.g00100.1.sm.mkhc, Zpz_sc01454.1.g00260.1.sm.mk,
Zpz_sc00060.1.g00280.1.sm.mkhc, Zpz_sc00006.1.g00090.1.sm.mk, Zpz_sc03533.1.g00030.1.sm.mk, Zpz_sc01946.1.g00080.1.sm.mk, Zpz_sc00435.1.g00060.1.am.mk, Zpz_sc01189.1.g00100.1.sm.mkhc, Zpz_sc02375.1.g00030.1.sm.mkhc, Zpz_sc12076.1.g00010.1.am.mk, Zpz_sc02336.1.g00060.1.sm.mk, Zpz_sc03895.1.g00010.1.sm.mkhc, Zpz_sc02127.1.g00140.1.sm.mk, Zpz_sc02764.1.g00050.1.sm.mkhc, Zpz_sc03431.1.g00020.1.am.mk, Zpz_sc02075.1.g00060.1.sm.mkhc, Zpz_sc00996.1.g00020.1.sm.mk, Zpz_sc03783.1.g00030.1.sm.mk, Zpz_sc00658.1.g00040.1.am.mk, Zpz_sc01999.1.g00010.1.am.mk, Zpz_sc00084.1.g00510.1.sm.mkhc, Zpz_sc00275.1.g00260.1.sm.mkhc, Zpz_sc00277.1.g00290.1.am.mk, Zpz_sc02012.1.g00060.1.sm.mk, Zpz_sc00018.1.g00340.1.sm.mkhc, Zpz_sc05306.1.g00010.1.am.mk, Zpz_sc00130.1.g00280.1.sm.mk,
Zpz_sc00841.1.g00220.1.sm.mk, Zpz_sc00408.1.g00030.1.am.mk, Zpz_sc00026.1.g01220.1.sm.mk, Zpz_sc00990.1.g00100.1.sm.mkhc, Zpz_sc00017.1.g00800.1.sm.mkhc, Zpz_sc00013.1.g00100.1.sm.mkhc, Zpz_sc00036.1.g01090.1.sm.mkhc, Zpz_sc02307.1.g00170.1.sm.mkhc, Zpz_sc00022.1.g00380.1.sm.mkhc, Zpz_sc01971.1.g00090.1.sm.mk, Zpz_sc03666.1.g00060.1.sm.mkhc, Zpz_sc00001.1.g00880.1.sm.mk, Zpz_sc02314.1.g00020.1.sm.mkhc, Zpz_sc00285.1.g00100.1.sm.mk, Zpz_sc02186.1.g00040.1.sm.mkhc, Zpz_sc01309.1.g00060.1.sm.mkhc, Zpz_sc00943.1.g00150.1.sm.mk, Zpz_sc00148.1.g00080.1.sm.mk, Zpz_sc00539.1.g00070.1.sm.mkhc, Zpz_sc01676.1.g00210.1.sm.mkhc, Zpz_sc00275.1.g00520.1.sm.mk, Zpz_sc02569.1.g00040.1.am.mk, Zpz_sc00282.1.g00410.1.am.mk, Zpz_sc00620.1.g00240.1.am.mk, Zpz_sc01305.1.g00160.1.sm.mkhc,
Zpz_sc00356.1.g00320.1.sm.mkhc, Zpz_sc01266.1.g00100.1.am.mk, Zpz_sc02718.1.g00010.1.am.mk, Zpz_sc00286.1.g00110.1.am.mkhc, Zpz_sc04145.1.g00010.1.sm.mk, Zpz_sc00284.1.g00050.1.sm.mk, Zpz_sc02278.1.g00030.1.am.mkhc, Zpz_sc01289.1.g00180.1.sm.mk, Zpz_sc01109.1.g00110.1.sm.mkhc, Zpz_sc00180.1.g00510.1.sm.mkhc, Zpz_sc00016.1.g00270.1.sm.mk, Zpz_sc02978.1.g00090.1.am.mk, Zpz_sc01107.1.g00090.1.am.mkhc, Zpz_sc01067.1.g00250.1.sm.mkhc, Zpz_sc01091.1.g00050.1.am.mk, Zpz_sc00670.1.g00090.1.am.mk, Zpz_sc00218.1.g00220.1.sm.mkhc, Zpz_sc01539.1.g00040.1.sm.mkhc, Zpz_sc00783.1.g00110.1.am.mk, Zpz_sc01945.1.g00030.1.sm.mk, Zpz_sc02414.1.g00170.1.sm.mk, Zpz_sc01514.1.g00050.1.es.mkhc, Zpz_sc01896.1.g00060.1.sm.mkhc, Zpz_sc00234.1.g00270.1.sm.mkhc, Zpz_sc02506.1.g00030.1.sm.mkhc,
Zpz_sc00482.1.g00200.1.am.mk, Zpz_sc06532.1.g00010.1.am.mk, Zpz_sc00341.1.g00440.1.sm.mk, Zpz_sc00642.1.g00040.1.am.mk, Zpz_sc00074.1.g00110.1.am.mkhc, Zpz_sc11474.1.g00010.1.sm.mk, Zpz_sc00586.1.g00020.1.sm.mkhc, Zpz_sc00285.1.g00180.1.sm.mk, Zpz_sc01775.1.g00080.1.am.mkhc, Zpz_sc00020.1.g00500.1.sm.mk, Zpz_sc02671.1.g00070.1.sm.mkhc, Zpz_sc00888.1.g00120.1.am.mk, Zpz_sc01927.1.g00100.1.sm.mk, Zpz_sc00175.1.g00070.1.sm.mk, Zpz_sc00180.1.g00290.1.am.mk, Zpz_sc04577.1.g00030.1.am.mk, Zpz_sc01003.1.g00200.1.sm.mkhc, Zpz_sc00152.1.g00160.1.am.mk, Zpz_sc01222.1.g00180.1.am.mkhc, Zpz_sc01497.1.g00040.1.am.mk, Zpz_sc01414.1.g00090.1.am.mk, Zpz_sc00754.1.g00030.1.am.mk, Zpz_sc00940.1.g00140.1.am.mkhc, Zpz_sc00518.1.g00210.1.sm.mk, Zpz_sc01148.1.g00110.1.am.mkhc,
Zpz_sc00644.1.g00060.1.sm.mkhc, Zpz_sc02275.1.g00030.1.am.mk, Zpz_sc06682.1.g00010.1.am.mk, Zpz_sc05169.1.g00030.1.sm.mkhc, Zpz_sc01964.1.g00070.1.am.mk, Zpz_sc00158.1.g00010.1.sm.mk, Zpz_sc01216.1.g00030.1.sm.mkhc, Zpz_sc04037.1.g00020.1.sm.mkhc, Zpz_sc01880.1.g00020.1.sm.mkhc, Zpz_sc01067.1.g00060.1.am.mk, Zpz_sc01530.1.g00050.1.sm.mkhc, Zpz_sc01394.1.g00100.1.am.mk, Zpz_sc01986.1.g00040.1.am.mkhc, Zpz_sc01987.1.g00030.1.sm.mk, Zpz_sc00577.1.g00060.1.am.mk, Zpz_sc02228.1.g00060.1.sm.mkhc, Zpz_sc00267.1.g00060.1.am.mk, Zpz_sc00423.1.g00230.1.sm.mk, Zpz_sc01528.1.g00110.1.am.mk, Zpz_sc01687.1.g00040.1.sm.mk, Zpz_sc00096.1.g00280.1.sm.mk, Zpz_sc00234.1.g00570.1.sm.mkhc, Zpz_sc01657.1.g00060.1.am.mk, Zpz_sc05379.1.g00030.1.am.mk, Zpz_sc01133.1.g00070.1.am.mkhc,
Zpz_sc01055.1.g00130.1.sm.mk, Zpz_sc01425.1.g00100.1.sm.mk, Zpz_sc01282.1.g00030.1.sm.mk, Zpz_sc00084.1.g00330.1.sm.mk, Zpz_sc02134.1.g00010.1.am.mk, Zpz_sc04010.1.g00060.1.am.mk, Zpz_sc00269.1.g00260.1.sm.mk, Zpz_sc00677.1.g00070.1.sm.mk, Zpz_sc00251.1.g00170.1.sm.mkhc, Zpz_sc01526.1.g00060.1.am.mk, Zpz_sc01315.1.g00100.1.sm.mk, Zpz_sc00167.1.g00280.1.sm.mk, Zpz_sc00019.1.g00450.1.am.mk, Zpz_sc00459.1.g00290.1.am.mk, Zpz_sc00258.1.g00410.1.am.mk, Zpz_sc01692.1.g00030.1.am.mk, Zpz_sc00366.1.g00250.1.sm.mk, Zpz_sc08604.1.g00010.1.am.mk, Zpz_sc00867.1.g00180.1.am.mk, Zpz_sc02853.1.g00030.1.am.mk, Zpz_sc02158.1.g00060.1.sm.mk, Zpz_sc01776.1.g00060.1.sm.mkhc, Zpz_sc03576.1.g00020.1.sm.mkhc, Zpz_sc00115.1.g00370.1.am.mk, Zpz_sc00468.1.g00070.1.am.mk,
Zpz_sc00738.1.g00030.1.am.mk, Zpz_sc01855.1.g00170.1.sm.mk, Zpz_sc01963.1.g00080.1.sm.mk, Zpz_sc00262.1.g00030.1.sm.mk, Zpz_sc00388.1.g00060.1.am.mk, Zpz_sc02639.1.g00030.1.am.mk, Zpz_sc00119.1.g00340.1.am.mk, Zpz_sc03791.1.g00060.1.am.mk, Zpz_sc00645.1.g00120.1.am.mk, Zpz_sc00108.1.g00480.1.am.mk, Zpz_sc00386.1.g00090.1.am.mk, Zpz_sc00316.1.g00160.1.am.mkhc, Zpz_sc02477.1.g00010.1.am.mk, Zpz_sc00350.1.g00290.1.am.mk, Zpz_sc00854.1.g00080.1.am.mkhc, Zpz_sc00157.1.g00500.1.sm.mk, Zpz_sc01309.1.g00070.1.sm.mkhc, Zpz_sc03611.1.g00020.1.am.mk, Zpz_sc00614.1.g00210.1.am.mk, Zpz_sc00703.1.g00110.1.sm.mkhc, Zpz_sc00077.1.g00670.1.sm.mkhc, Zpz_sc00936.1.g00080.1.am.mkhc, Zpz_sc01368.1.g00050.1.sm.mkhc, Zpz_sc00682.1.g00040.1.am.mk, Zpz_sc00008.1.g00460.1.am.mk,
Zpz_sc00055.1.g00140.1.am.mk, Zpz_sc02886.1.g00070.1.sm.mk, Zpz_sc03894.1.g00030.1.am.mk, Zpz_sc00606.1.g00060.1.am.mk, Zpz_sc00062.1.g00730.1.sm.mk, Zpz_sc00467.1.g00010.1.am.mkhc, Zpz_sc01364.1.g00030.1.am.mkhc, Zpz_sc09187.1.g00010.1.am.mk, Zpz_sc01271.1.g00010.1.am.mk, Zpz_sc00111.1.g00640.1.sm.mkhc, Zpz_sc02865.1.g00070.1.am.mk, Zpz_sc04088.1.g00040.1.sm.mk, Zpz_sc01556.1.g00130.1.sm.mkhc, Zpz_sc00844.1.g00020.1.sm.mkhc, Zpz_sc00142.1.g00450.1.am.mk, Zpz_sc00788.1.g00010.1.sm.mk, Zpz_sc01423.1.g00100.1.am.mk, Zpz_sc02895.1.g00080.1.am.mk, Zpz_sc00201.1.g00220.1.sm.mk, Zpz_sc00697.1.g00340.1.am.mkhc, Zpz_sc00922.1.g00020.1.sm.mkhc, Zpz_sc07284.1.g00010.1.am.mk, Zpz_sc01555.1.g00060.1.am.mk, Zpz_sc00361.1.g00220.1.sm.mkhc, Zpz_sc00145.1.g00530.1.sm.mkhc,
Zpz_sc00314.1.g00110.1.sm.mkhc, Zpz_sc00516.1.g00040.1.am.mk, Zpz_sc00498.1.g00030.1.am.mk, Zpz_sc04040.1.g00010.1.sm.mkhc, Zpz_sc05095.1.g00020.1.am.mk, Zpz_sc01647.1.g00170.1.sm.mk, Zpz_sc02910.1.g00020.1.am.mk, Zpz_sc02906.1.g00020.1.am.mk, Zpz_sc02358.1.g00080.1.am.mk, Zpz_sc04500.1.g00010.1.sm.mk, Zpz_sc00157.1.g00120.1.am.mk, Zpz_sc00220.1.g00310.1.sm.mkhc, Zpz_sc02144.1.g00150.1.am.mk, Zpz_sc04418.1.g00020.1.sm.mkhc, Zpz_sc03781.1.g00030.1.am.mk, Zpz_sc01480.1.g00030.1.am.mkhc, Zpz_sc02517.1.g00100.1.sm.mkhc, Zpz_sc03927.1.g00070.1.sm.mkhc, Zpz_sc01662.1.g00020.1.am.mk, Zpz_sc04897.1.g00020.1.sm.mk, Zpz_sc00268.1.g00100.1.am.mk, Zpz_sc01466.1.g00140.1.sm.mk, Zpz_sc00268.1.g00400.1.am.mk, Zpz_sc00274.1.g00130.1.sm.mkhc, Zpz_sc02576.1.g00060.1.am.mkhc,
Zpz_sc00897.1.g00160.1.am.mk, Zpz_sc00194.1.g00050.1.am.mk, Zpz_sc04538.1.g00030.1.am.mk, Zpz_sc00623.1.g00140.1.sm.mkhc, Zpz_sc02307.1.g00120.1.am.mkhc, Zpz_sc04606.1.g00030.1.am.mk, Zpz_sc00820.1.g00200.1.sm.mk, Zpz_sc00864.1.g00010.1.sm.mk, Zpz_sc01014.1.g00050.1.sm.mkhc, Zpz_sc06573.1.g00010.1.am.mk, Zpz_sc01051.1.g00090.1.sm.mk, Zpz_sc00103.1.g00350.1.sm.mkhc, Zpz_sc00165.1.g00100.1.sm.mk, Zpz_sc02043.1.g00010.1.am.mk, Zpz_sc01197.1.g00030.1.sm.mkhc, Zpz_sc00013.1.g00390.1.sm.mkhc, Zpz_sc03482.1.g00010.1.am.mk, Zpz_sc00739.1.g00010.1.am.mk, Zpz_sc00124.1.g00120.1.am.mk, Zpz_sc02957.1.g00080.1.am.mk, Zpz_sc02258.1.g00080.1.sm.mkhc, Zpz_sc02009.1.g00140.1.sm.mk, Zpz_sc03562.1.g00020.1.am.mk, Zpz_sc02756.1.g00050.1.sm.mk, Zpz_sc02216.1.g00040.1.am.mk,
Zpz_sc00288.1.g00140.1.am.mk, Zpz_sc02772.1.g00020.1.sm.mkhc, Zpz_sc01283.1.g00100.1.am.mk, Zpz_sc01783.1.g00090.1.sm.mk, Zpz_sc03137.1.g00020.1.es.mkhc, Zpz_sc04633.1.g00050.1.sm.mk, Zpz_sc04206.1.g00020.1.sm.mkhc, Zpz_sc00253.1.g00260.1.am.mk, Zpz_sc01976.1.g00090.1.sm.mkhc, Zpz_sc01275.1.g00160.1.am.mk, Zpz_sc00017.1.g01180.1.am.mk, Zpz_sc00188.1.g00250.1.am.mk, Zpz_sc00351.1.g00020.1.sm.mk, Zpz_sc02370.1.g00050.1.sm.mkhc, Zpz_sc01855.1.g00020.1.sm.mkhc, Zpz_sc01603.1.g00030.1.am.mk, Zpz_sc00356.1.g00120.1.am.mk, Zpz_sc03185.1.g00060.1.sm.mk, Zpz_sc01038.1.g00070.1.am.mk, Zpz_sc05315.1.g00030.1.am.mk, Zpz_sc06152.1.g00020.1.sm.mk, Zpz_sc01108.1.g00160.1.am.mk, Zpz_sc00097.1.g00230.1.sm.mk, Zpz_sc00071.1.g00180.1.am.mk, Zpz_sc00087.1.g00370.1.am.mk,
Zpz_sc00634.1.g00120.1.sm.mkhc, Zpz_sc00239.1.g00200.1.sm.mkhc, Zpz_sc00306.1.g00230.1.am.mkhc, Zpz_sc02197.1.g00020.1.am.mk, Zpz_sc02441.1.g00030.1.am.mk, Zpz_sc02168.1.g00110.1.sm.mkhc, Zpz_sc01720.1.g00020.1.am.mkhc, Zpz_sc04119.1.g00010.1.sm.mkhc, Zpz_sc00587.1.g00130.1.sm.mkhc, Zpz_sc00468.1.g00190.1.sm.mkhc, Zpz_sc01539.1.g00170.1.sm.mk, Zpz_sc00063.1.g00310.1.am.mk, Zpz_sc01147.1.g00120.1.am.mkhc, Zpz_sc04168.1.g00030.1.am.mk, Zpz_sc00083.1.g00220.1.am.mk, Zpz_sc00915.1.g00040.1.am.mk, Zpz_sc00844.1.g00060.1.am.mk, Zpz_sc02866.1.g00010.1.am.mk, Zpz_sc04407.1.g00010.1.am.mk, Zpz_sc02185.1.g00090.1.sm.mkhc, Zpz_sc00091.1.g00210.1.sm.mkhc, Zpz_sc00168.1.g00460.1.es.mkhc, Zpz_sc00110.1.g00200.1.am.mkhc, Zpz_sc00930.1.g00250.1.sm.mk, Zpz_sc04733.1.g00020.1.am.mk,
Zpz_sc00171.1.g00520.1.sm.mkhc, Zpz_sc01231.1.g00120.1.sm.mkhc, Zpz_sc00187.1.g00360.1.es.mkhc, Zpz_sc03039.1.g00030.1.am.mkhc, Zpz_sc01324.1.g00130.1.sm.mk, Zpz_sc00623.1.g00230.1.am.mk, Zpz_sc04276.1.g00020.1.am.mk, Zpz_sc01618.1.g00180.1.sm.mk, Zpz_sc02761.1.g00080.1.am.mkhc, Zpz_sc00655.1.g00160.1.sm.mkhc, Zpz_sc02997.1.g00030.1.am.mk, Zpz_sc01103.1.g00230.1.sm.mkhc, Zpz_sc00016.1.g01060.1.sm.mkhc, Zpz_sc00372.1.g00100.1.sm.mk, Zpz_sc00261.1.g00400.1.sm.mk, Zpz_sc01339.1.g00120.1.sm.mkhc, Zpz_sc01999.1.g00020.1.sm.mk, Zpz_sc01141.1.g00130.1.am.mk, Zpz_sc00045.1.g00800.1.am.mk, Zpz_sc02158.1.g00010.1.am.mk, Zpz_sc03307.1.g00060.1.sm.mkhc, Zpz_sc00242.1.g00470.1.am.mk, Zpz_sc02436.1.g00030.1.am.mk, Zpz_sc00198.1.g00090.1.sm.mk, Zpz_sc00223.1.g00260.1.am.mk,
Zpz_sc00167.1.g00390.1.sm.mk, Zpz_sc02625.1.g00060.1.am.mk, Zpz_sc00771.1.g00070.1.am.mk, Zpz_sc02872.1.g00020.1.am.mkhc, Zpz_sc00671.1.g00200.1.sm.mk, Zpz_sc00885.1.g00080.1.sm.mkhc, Zpz_sc00036.1.g00410.1.sm.mkhc, Zpz_sc00091.1.g00390.1.sm.mk, Zpz_sc01028.1.g00170.1.am.mkhc, Zpz_sc00865.1.g00110.1.sm.mk, Zpz_sc01101.1.g00260.1.sm.mk, Zpz_sc01237.1.g00010.1.sm.mkhc, Zpz_sc02324.1.g00070.1.am.mk, Zpz_sc00264.1.g00120.1.sm.mkhc, Zpz_sc02373.1.g00040.1.sm.mk, Zpz_sc00001.1.g02410.1.sm.mkhc, Zpz_sc05368.1.g00010.1.sm.mk, Zpz_sc00242.1.g00330.1.sm.mkhc, Zpz_sc00284.1.g00130.1.sm.mk, Zpz_sc03200.1.g00050.1.sm.mk, Zpz_sc00275.1.g00450.1.sm.mkhc, Zpz_sc02128.1.g00020.1.sm.mkhc, Zpz_sc00011.1.g00090.1.sm.mkhc, Zpz_sc01696.1.g00180.1.am.mk, Zpz_sc01912.1.g00090.1.sm.mk,
Zpz_sc00143.1.g00120.1.sm.mkhc, Zpz_sc00472.1.g00180.1.sm.mkhc, Zpz_sc00515.1.g00130.1.am.mk, Zpz_sc00336.1.g00130.1.sm.mk, Zpz_sc02822.1.g00060.1.sm.mk, Zpz_sc00235.1.g00440.1.sm.mkhc, Zpz_sc04101.1.g00040.1.sm.mk, Zpz_sc00187.1.g00400.1.am.mk, Zpz_sc03302.1.g00010.1.am.mk, Zpz_sc01567.1.g00050.1.sm.mkhc, Zpz_sc00582.1.g00020.1.sm.mkhc, Zpz_sc00591.1.g00130.1.sm.mkhc, Zpz_sc00109.1.g00100.1.sm.mk, Zpz_sc01486.1.g00090.1.sm.mkhc, Zpz_sc00356.1.g00400.1.es.mkhc, Zpz_sc01373.1.g00060.1.am.mk, Zpz_sc00132.1.g00310.1.am.mk, Zpz_sc02945.1.g00010.1.am.mk, Zpz_sc00908.1.g00090.1.sm.mkhc, Zpz_sc03952.1.g00040.1.am.mk, Zpz_sc00001.1.g02220.1.sm.mkhc, Zpz_sc03698.1.g00020.1.sm.mk, Zpz_sc00634.1.g00260.1.am.mk, Zpz_sc01537.1.g00020.1.sm.mk, Zpz_sc02730.1.g00040.1.sm.mk,
Zpz_sc00020.1.g00070.1.am.mk, Zpz_sc02800.1.g00010.1.sm.mkhc, Zpz_sc01957.1.g00050.1.sm.mk, Zpz_sc00951.1.g00130.1.sm.mkhc, Zpz_sc00665.1.g00290.1.sm.mkhc, Zpz_sc00526.1.g00150.1.sm.mkhc, Zpz_sc00088.1.g00120.1.am.mkhc, Zpz_sc00148.1.g00250.1.am.mkhc, Zpz_sc01913.1.g00120.1.am.mk, Zpz_sc03296.1.g00040.1.sm.mk, Zpz_sc00562.1.g00170.1.sm.mk, Zpz_sc01833.1.g00030.1.am.mk, Zpz_sc01678.1.g00100.1.sm.mk, Zpz_sc03791.1.g00020.1.am.mk, Zpz_sc00959.1.g00080.1.am.mk, Zpz_sc01153.1.g00070.1.am.mk, Zpz_sc01374.1.g00060.1.sm.mk, Zpz_sc00002.1.g01340.1.am.mk, Zpz_sc01092.1.g00150.1.sm.mkhc, Zpz_sc01339.1.g00080.1.sm.mkhc, Zpz_sc01379.1.g00080.1.sm.mkhc, Zpz_sc01232.1.g00100.1.am.mk, Zpz_sc02643.1.g00020.1.sm.mkhc, Zpz_sc00817.1.g00240.1.am.mk, Zpz_sc01792.1.g00070.1.sm.mkhc,
Zpz_sc00579.1.g00410.1.am.mk, Zpz_sc00841.1.g00100.1.sm.mkhc, Zpz_sc01413.1.g00140.1.sm.mk, Zpz_sc00685.1.g00030.1.am.mk, Zpz_sc00930.1.g00100.1.sm.mkhc, Zpz_sc00072.1.g00530.1.sm.mkhc, Zpz_sc00831.1.g00170.1.sm.mk, Zpz_sc02312.1.g00020.1.am.mk, Zpz_sc00187.1.g00560.1.sm.mk, Zpz_sc00024.1.g00080.1.sm.mkhc, Zpz_sc01369.1.g00170.1.sm.mkhc, Zpz_sc01478.1.g00140.1.sm.mkhc, Zpz_sc03768.1.g00020.1.am.mk, Zpz_sc02778.1.g00040.1.sm.mkhc, Zpz_sc00536.1.g00140.1.sm.mk, Zpz_sc01054.1.g00040.1.sm.mkhc, Zpz_sc00135.1.g00340.1.am.mk, Zpz_sc01417.1.g00060.1.am.mk, Zpz_sc03147.1.g00030.1.sm.mkhc, Zpz_sc00928.1.g00130.1.sm.mk, Zpz_sc00039.1.g00030.1.am.mk, Zpz_sc00121.1.g00170.1.sm.mkhc, Zpz_sc01972.1.g00010.1.am.mk, Zpz_sc00395.1.g00180.1.sm.mk, Zpz_sc00124.1.g00650.1.sm.mkhc,
Zpz_sc00898.1.g00070.1.am.mk, Zpz_sc01294.1.g00190.1.am.mk, Zpz_sc00482.1.g00010.1.am.mk, Zpz_sc00006.1.g00420.1.sm.mkhc, Zpz_sc00366.1.g00080.1.am.mk, Zpz_sc07544.1.g00020.1.am.mk, Zpz_sc01268.1.g00030.1.am.mk, Zpz_sc00366.1.g00370.1.sm.mkhc, Zpz_sc00030.1.g00110.1.am.mk, Zpz_sc00148.1.g00430.1.sm.mk, Zpz_sc00350.1.g00140.1.sm.mkhc, Zpz_sc00514.1.g00190.1.am.mk, Zpz_sc00394.1.g00150.1.sm.mkhc, Zpz_sc01767.1.g00040.1.sm.mk, Zpz_sc00632.1.g00060.1.sm.mkhc, Zpz_sc02834.1.g00020.1.sm.mkhc, Zpz_sc01551.1.g00130.1.sm.mkhc, Zpz_sc00151.1.g00390.1.am.mk, Zpz_sc02078.1.g00050.1.sm.mk, Zpz_sc00558.1.g00160.1.am.mk, Zpz_sc00018.1.g00640.1.am.mkhc, Zpz_sc00048.1.g00280.1.am.mk, Zpz_sc00311.1.g00380.1.sm.mk, Zpz_sc00045.1.g00560.1.am.mk, Zpz_sc00174.1.g00320.1.am.mk,
Zpz_sc00503.1.g00060.1.sm.mkhc, Zpz_sc03462.1.g00020.1.am.mk, Zpz_sc03650.1.g00010.1.sm.mkhc, Zpz_sc00266.1.g00140.1.sm.mk, Zpz_sc01993.1.g00050.1.sm.mkhc, Zpz_sc00064.1.g00320.1.am.mk, Zpz_sc04606.1.g00020.1.am.mk, Zpz_sc01222.1.g00080.1.sm.mk, Zpz_sc01552.1.g00120.1.sm.mk, Zpz_sc00163.1.g00170.1.sm.mkhc, Zpz_sc00048.1.g00010.1.sm.mk, Zpz_sc00018.1.g00790.1.sm.mkhc, Zpz_sc01299.1.g00010.1.am.mk, Zpz_sc00796.1.g00190.1.sm.mk, Zpz_sc01316.1.g00020.1.am.mk, Zpz_sc00866.1.g00010.1.am.mk, Zpz_sc01855.1.g00070.1.am.mk, Zpz_sc00636.1.g00290.1.am.mk, Zpz_sc00580.1.g00180.1.sm.mk, Zpz_sc05098.1.g00040.1.am.mk, Zpz_sc03460.1.g00010.1.am.mk, Zpz_sc01522.1.g00120.1.sm.mk, Zpz_sc03668.1.g00020.1.am.mk, Zpz_sc00732.1.g00110.1.sm.mkhc, Zpz_sc03767.1.g00040.1.am.mkhc,
Zpz_sc02373.1.g00100.1.sm.mkhc, Zpz_sc01442.1.g00070.1.sm.mkhc, Zpz_sc02589.1.g00030.1.am.mk, Zpz_sc03067.1.g00050.1.sm.mkhc, Zpz_sc00153.1.g00180.1.sm.mk, Zpz_sc00444.1.g00180.1.am.mk, Zpz_sc00026.1.g00370.1.am.mk, Zpz_sc00297.1.g00180.1.am.mk, Zpz_sc00836.1.g00030.1.sm.mkhc, Zpz_sc00880.1.g00040.1.sm.mkhc, Zpz_sc02364.1.g00010.1.sm.mkhc, Zpz_sc00081.1.g00070.1.sm.mk, Zpz_sc01307.1.g00020.1.sm.mk, Zpz_sc00274.1.g00320.1.sm.mkhc, Zpz_sc00776.1.g00020.1.am.mk, Zpz_sc01749.1.g00060.1.am.mk, Zpz_sc00165.1.g00450.1.sm.mkhc, Zpz_sc00346.1.g00340.1.sm.mk, Zpz_sc00010.1.g00260.1.am.mk, Zpz_sc00856.1.g00270.1.am.mkhc, Zpz_sc02435.1.g00010.1.am.mk, Zpz_sc03330.1.g00010.1.sm.mk, Zpz_sc00888.1.g00180.1.sm.mk, Zpz_sc00554.1.g00280.1.am.mk, Zpz_sc03456.1.g00010.1.am.mk,
Zpz_sc01610.1.g00150.1.es.mkhc, Zpz_sc00579.1.g00130.1.sm.mkhc, Zpz_sc02694.1.g00080.1.sm.mk, Zpz_sc03067.1.g00100.1.sm.mk, Zpz_sc00099.1.g00090.1.am.mk, Zpz_sc00134.1.g00440.1.am.mk, Zpz_sc00042.1.g00280.1.sm.mk, Zpz_sc03305.1.g00010.1.sm.mkhc, Zpz_sc03646.1.g00010.1.am.mk, Zpz_sc00095.1.g00640.1.sm.mkhc, Zpz_sc03126.1.g00060.1.am.mk, Zpz_sc00252.1.g00100.1.sm.mk, Zpz_sc02000.1.g00040.1.am.mk, Zpz_sc00524.1.g00170.1.sm.mkhc, Zpz_sc00288.1.g00050.1.sm.mkhc, Zpz_sc06600.1.g00010.1.am.mk, Zpz_sc01908.1.g00060.1.am.mk, Zpz_sc01710.1.g00100.1.am.mk, Zpz_sc04022.1.g00010.1.sm.mk, Zpz_sc02023.1.g00010.1.am.mk, Zpz_sc00223.1.g00420.1.sm.mk, Zpz_sc05465.1.g00010.1.am.mk, Zpz_sc00311.1.g00460.1.am.mk, Zpz_sc01148.1.g00170.1.sm.mk, Zpz_sc00418.1.g00200.1.am.mkhc,
Zpz_sc03507.1.g00070.1.sm.mk, Zpz_sc00413.1.g00010.1.am.mk, Zpz_sc02243.1.g00030.1.am.mkhc, Zpz_sc01263.1.g00040.1.sm.mkhc, Zpz_sc00022.1.g00720.1.sm.mk, Zpz_sc00889.1.g00320.1.sm.mk, Zpz_sc00115.1.g00210.1.am.mk, Zpz_sc00161.1.g00270.1.sm.mkhc, Zpz_sc02575.1.g00050.1.am.mk, Zpz_sc00800.1.g00150.1.am.mk, Zpz_sc00220.1.g00020.1.am.mk, Zpz_sc00366.1.g00200.1.sm.mkhc, Zpz_sc00036.1.g01110.1.sm.mk, Zpz_sc01190.1.g00190.1.am.mk, Zpz_sc02370.1.g00120.1.am.mk, Zpz_sc01296.1.g00110.1.sm.mkhc, Zpz_sc00508.1.g00020.1.sm.mk, Zpz_sc02556.1.g00010.1.am.mk, Zpz_sc02361.1.g00110.1.am.mk, Zpz_sc00930.1.g00210.1.am.mk, Zpz_sc00309.1.g00430.1.am.mk, Zpz_sc01017.1.g00200.1.sm.mkhc, Zpz_sc00929.1.g00190.1.sm.mk, Zpz_sc01259.1.g00110.1.sm.mkhc, Zpz_sc00251.1.g00200.1.sm.mkhc,
Zpz_sc02610.1.g00070.1.sm.mkhc, Zpz_sc01317.1.g00180.1.sm.mkhc, Zpz_sc00286.1.g00030.1.am.mk, Zpz_sc00011.1.g00190.1.sm.mk, Zpz_sc04189.1.g00030.1.am.mkhc, Zpz_sc01197.1.g00010.1.am.mk, Zpz_sc00351.1.g00110.1.sm.mk, Zpz_sc03923.1.g00070.1.am.mk, Zpz_sc00088.1.g00490.1.sm.mkhc, Zpz_sc00666.1.g00010.1.sm.mkhc, Zpz_sc00068.1.g00310.1.am.mk, Zpz_sc03162.1.g00070.1.am.mk, Zpz_sc00216.1.g00190.1.sm.mk, Zpz_sc00623.1.g00180.1.sm.mk, Zpz_sc01341.1.g00030.1.am.mk, Zpz_sc00175.1.g00530.1.am.mk, Zpz_sc03161.1.g00070.1.sm.mk, Zpz_sc00707.1.g00110.1.am.mk, Zpz_sc02937.1.g00030.1.sm.mk, Zpz_sc05247.1.g00010.1.sm.mk, Zpz_sc00449.1.g00070.1.sm.mkhc, Zpz_sc00461.1.g00160.1.sm.mkhc, Zpz_sc00529.1.g00160.1.am.mk, Zpz_sc02837.1.g00030.1.am.mk, Zpz_sc01431.1.g00190.1.sm.mk,
Zpz_sc00935.1.g00110.1.am.mk, Zpz_sc02330.1.g00070.1.am.mk, Zpz_sc03241.1.g00070.1.sm.mkhc, Zpz_sc01733.1.g00130.1.es.mkhc, Zpz_sc00312.1.g00090.1.am.mk, Zpz_sc00445.1.g00160.1.am.mk, Zpz_sc00609.1.g00070.1.am.mk, Zpz_sc01108.1.g00210.1.am.mk, Zpz_sc00290.1.g00090.1.am.mk, Zpz_sc00874.1.g00110.1.sm.mk, Zpz_sc00517.1.g00260.1.sm.mkhc, Zpz_sc00685.1.g00040.1.sm.mk, Zpz_sc00391.1.g00050.1.sm.mk, Zpz_sc00805.1.g00010.1.sm.mk, Zpz_sc00811.1.g00020.1.am.mk, Zpz_sc01990.1.g00110.1.sm.mkhc, Zpz_sc04334.1.g00010.1.sm.mkhc, Zpz_sc00029.1.g00240.1.sm.mk, Zpz_sc00062.1.g00510.1.am.mk, Zpz_sc03501.1.g00080.1.sm.mk, Zpz_sc01602.1.g00200.1.am.mk, Zpz_sc01185.1.g00030.1.sm.mk, Zpz_sc00511.1.g00140.1.am.mk, Zpz_sc02048.1.g00110.1.sm.mkhc, Zpz_sc00086.1.g00290.1.sm.mk,
Zpz_sc04248.1.g00020.1.am.mkhc, Zpz_sc00266.1.g00380.1.sm.mkhc, Zpz_sc00314.1.g00460.1.sm.mk, Zpz_sc02672.1.g00010.1.am.mk, Zpz_sc00385.1.g00040.1.sm.mk, Zpz_sc03638.1.g00030.1.sm.mkhc, Zpz_sc02589.1.g00040.1.es.mkhc, Zpz_sc00716.1.g00040.1.sm.mk, Zpz_sc02206.1.g00070.1.sm.mkhc, Zpz_sc01012.1.g00140.1.am.mk, Zpz_sc06654.1.g00020.1.am.mk, Zpz_sc01172.1.g00140.1.sm.mk, Zpz_sc01610.1.g00260.1.am.mk, Zpz_sc03874.1.g00060.1.am.mk, Zpz_sc00532.1.g00300.1.am.mkhc, Zpz_sc00077.1.g00800.1.am.mk, Zpz_sc01020.1.g00170.1.am.mkhc, Zpz_sc00899.1.g00040.1.sm.mk, Zpz_sc00831.1.g00300.1.am.mk, Zpz_sc01181.1.g00060.1.am.mk, Zpz_sc00021.1.g00510.1.sm.mk, Zpz_sc00121.1.g00180.1.sm.mk, Zpz_sc00459.1.g00270.1.am.mkhc, Zpz_sc03339.1.g00020.1.sm.mk, Zpz_sc02696.1.g00080.1.sm.mk,
Zpz_sc00120.1.g00090.1.am.mkhc, Zpz_sc00729.1.g00060.1.am.mk, Zpz_sc02762.1.g00030.1.am.mk, Zpz_sc02259.1.g00090.1.sm.mkhc, Zpz_sc03403.1.g00040.1.am.mk, Zpz_sc02009.1.g00080.1.sm.mkhc, Zpz_sc00013.1.g00750.1.am.mk, Zpz_sc02809.1.g00020.1.am.mk, Zpz_sc00621.1.g00240.1.am.mk, Zpz_sc00210.1.g00280.1.am.mk, Zpz_sc00016.1.g00670.1.sm.mk, Zpz_sc00964.1.g00050.1.sm.mkhc, Zpz_sc00060.1.g00670.1.am.mk, Zpz_sc05139.1.g00010.1.am.mk, Zpz_sc00609.1.g00200.1.am.mkhc, Zpz_sc00132.1.g00060.1.am.mk, Zpz_sc00158.1.g00490.1.sm.mkhc, Zpz_sc00257.1.g00430.1.am.mkhc, Zpz_sc00580.1.g00020.1.am.mk, Zpz_sc00279.1.g00070.1.am.mk, Zpz_sc00218.1.g00190.1.sm.mk, Zpz_sc01842.1.g00030.1.sm.mk, Zpz_sc02431.1.g00020.1.am.mk, Zpz_sc00007.1.g00630.1.sm.mkhc, Zpz_sc03110.1.g00030.1.sm.mkhc,
Zpz_sc01815.1.g00110.1.sm.mkhc, Zpz_sc01306.1.g00080.1.sm.mkhc, Zpz_sc00619.1.g00140.1.sm.mk, Zpz_sc03392.1.g00020.1.am.mkhc, Zpz_sc00165.1.g00260.1.am.mkhc, Zpz_sc00546.1.g00020.1.am.mk, Zpz_sc00880.1.g00180.1.am.mk, Zpz_sc02617.1.g00040.1.sm.mk, Zpz_sc01241.1.g00290.1.sm.mk, Zpz_sc00201.1.g00260.1.am.mk, Zpz_sc00371.1.g00040.1.am.mkhc, Zpz_sc01572.1.g00010.1.am.mk, Zpz_sc02366.1.g00120.1.es.mkhc, Zpz_sc00262.1.g00050.1.am.mk, Zpz_sc00002.1.g00230.1.sm.mkhc, Zpz_sc00030.1.g00240.1.sm.mkhc, Zpz_sc03742.1.g00030.1.am.mkhc, Zpz_sc04189.1.g00010.1.sm.mk, Zpz_sc00122.1.g00200.1.sm.mkhc, Zpz_sc00169.1.g00090.1.sm.mkhc, Zpz_sc00260.1.g00110.1.sm.mkhc, Zpz_sc00015.1.g00680.1.am.mkhc, Zpz_sc02144.1.g00030.1.am.mk, Zpz_sc05922.1.g00020.1.am.mk, Zpz_sc00875.1.g00250.1.sm.mk,
Zpz_sc01033.1.g00110.1.am.mk, Zpz_sc02218.1.g00070.1.sm.mkhc, Zpz_sc02996.1.g00100.1.sm.mk, Zpz_sc00740.1.g00010.1.am.mk, Zpz_sc00945.1.g00110.1.sm.mkhc, Zpz_sc04189.1.g00020.1.sm.mkhc, Zpz_sc01742.1.g00050.1.sm.mk, Zpz_sc00206.1.g00170.1.sm.mkhc, Zpz_sc00392.1.g00090.1.am.mkhc, Zpz_sc03236.1.g00010.1.sm.mk, Zpz_sc00241.1.g00320.1.sm.mk, Zpz_sc00657.1.g00130.1.sm.mk, Zpz_sc01681.1.g00070.1.am.mk, Zpz_sc02419.1.g00050.1.am.mk, Zpz_sc00120.1.g00240.1.sm.mkhc, Zpz_sc00294.1.g00200.1.am.mk, Zpz_sc00279.1.g00140.1.sm.mkhc, Zpz_sc01845.1.g00060.1.sm.mkhc, Zpz_sc01610.1.g00160.1.sm.mk, Zpz_sc01498.1.g00130.1.sm.mk, Zpz_sc00598.1.g00260.1.sm.mk, Zpz_sc00867.1.g00030.1.am.mk, Zpz_sc02438.1.g00030.1.am.mk, Zpz_sc02138.1.g00080.1.sm.mk, Zpz_sc04209.1.g00040.1.am.mk,
Zpz_sc03404.1.g00010.1.am.mk, Zpz_sc01697.1.g00180.1.sm.mkhc, Zpz_sc01202.1.g00120.1.sm.mk, Zpz_sc03130.1.g00010.1.am.mk, Zpz_sc01341.1.g00040.1.am.mk, Zpz_sc04171.1.g00010.1.am.mk, Zpz_sc05548.1.g00010.1.am.mk, Zpz_sc00155.1.g00020.1.am.mkhc, Zpz_sc00761.1.g00100.1.sm.mkhc, Zpz_sc00371.1.g00350.1.am.mk, Zpz_sc03240.1.g00040.1.sm.mkhc, Zpz_sc02092.1.g00130.1.am.mkhc, Zpz_sc01485.1.g00140.1.am.mk, Zpz_sc00760.1.g00030.1.am.mk, Zpz_sc00301.1.g00380.1.am.mk, Zpz_sc00386.1.g00130.1.am.mk, Zpz_sc02405.1.g00050.1.sm.mkhc, Zpz_sc01229.1.g00050.1.sm.mk, Zpz_sc01630.1.g00050.1.am.mk, Zpz_sc02153.1.g00130.1.sm.mkhc, Zpz_sc01845.1.g00020.1.sm.mk, Zpz_sc01592.1.g00120.1.am.mk, Zpz_sc01808.1.g00150.1.am.mkhc, Zpz_sc00057.1.g00210.1.sm.mkhc, Zpz_sc00029.1.g00500.1.am.mk,
Zpz_sc02126.1.g00080.1.am.mk, Zpz_sc01095.1.g00180.1.am.mk, Zpz_sc01029.1.g00140.1.sm.mkhc, Zpz_sc00382.1.g00070.1.sm.mkhc, Zpz_sc00095.1.g00560.1.sm.mk, Zpz_sc00483.1.g00440.1.am.mk, Zpz_sc01986.1.g00010.1.am.mk, Zpz_sc00080.1.g00100.1.am.mk, Zpz_sc00278.1.g00020.1.es.mkhc, Zpz_sc00020.1.g00630.1.am.mk, Zpz_sc00035.1.g00520.1.sm.mk, Zpz_sc00037.1.g00440.1.am.mk, Zpz_sc00699.1.g00390.1.am.mkhc, Zpz_sc04729.1.g00020.1.am.mk, Zpz_sc00520.1.g00170.1.sm.mk, Zpz_sc00138.1.g00070.1.sm.mk, Zpz_sc00050.1.g00500.1.am.mk, Zpz_sc03486.1.g00020.1.sm.mk, Zpz_sc00209.1.g00550.1.sm.mkhc, Zpz_sc00443.1.g00380.1.sm.mk, Zpz_sc00714.1.g00010.1.am.mkhc, Zpz_sc02573.1.g00030.1.sm.mk, Zpz_sc03170.1.g00010.1.sm.mkhc, Zpz_sc00484.1.g00080.1.sm.mk, Zpz_sc01131.1.g00010.1.am.mk,
Zpz_sc01496.1.g00150.1.am.mkhc, Zpz_sc00032.1.g00750.1.am.mk, Zpz_sc00663.1.g00270.1.am.mkhc, Zpz_sc00124.1.g00450.1.sm.mkhc, Zpz_sc00535.1.g00180.1.sm.mkhc, Zpz_sc00628.1.g00320.1.am.mk, Zpz_sc01431.1.g00080.1.sm.mk, Zpz_sc01010.1.g00100.1.am.mk, Zpz_sc01235.1.g00040.1.sm.mkhc, Zpz_sc00506.1.g00170.1.am.mk, Zpz_sc01930.1.g00090.1.sm.mk, Zpz_sc02280.1.g00010.1.am.mk, Zpz_sc00032.1.g00240.1.am.mk, Zpz_sc02562.1.g00010.1.am.mk, Zpz_sc02639.1.g00020.1.am.mk, Zpz_sc01445.1.g00030.1.am.mk, Zpz_sc00298.1.g00160.1.sm.mkhc, Zpz_sc01931.1.g00040.1.sm.mkhc, Zpz_sc00522.1.g00080.1.am.mk, Zpz_sc00097.1.g00140.1.sm.mkhc, Zpz_sc00003.1.g00260.1.am.mk, Zpz_sc01728.1.g00010.1.am.mk, Zpz_sc00132.1.g00160.1.sm.mk, Zpz_sc01611.1.g00110.1.am.mk, Zpz_sc01976.1.g00070.1.sm.mk
